# Naphthalene degradation - Enterobacter lignolyticus SCF1
KEGG pathway esc00626
Organism: Enterobacter lignolyticus SCF1 (Prokaryotes > Bacteria > Enterobacteria > Pluralibacter)
Derived from the reference map by orthology, which does not show that the pathway is active here.
Class: Metabolism > Xenobiotics biodegradation and metabolism

## Reactions
* 1-Hydroxymethylnaphthalene => 1-Naphthaldehyde. 1-Hydroxymethylnaphthalene + NAD+ <=> 1-Naphthaldehyde + NADH + H+ (R06917, EC 1.1.1.1). Catalysed by S-(hydroxymethyl)glutathione dehydrogenase / alcohol dehydrogenase: Entcl_2245; acetaldehyde dehydrogenase / alcohol dehydrogenase: Entcl_2072.
* (2-Naphthyl)methanol => 2-Naphthaldehyde. (2-Naphthyl)methanol + NAD+ <=> 2-Naphthaldehyde + NADH + H+ (R06927, EC 1.1.1.1). Catalysed by S-(hydroxymethyl)glutathione dehydrogenase / alcohol dehydrogenase: Entcl_2245; acetaldehyde dehydrogenase / alcohol dehydrogenase: Entcl_2072.
